A KEGG organism pathway
Organism: Mucilaginibacter celer (Prokaryotes > Bacteria > Bacteroidota > Mucilaginibacter)
The steps and any description are KEGG's general ones. This genome's genes are matched to them by orthology.

Reactions:
* L-Glutamate => gamma-L-Glutamyl-L-cysteine. ATP + L-Glutamate + L-Cysteine <=> ADP + Orthophosphate + gamma-L-Glutamyl-L-cysteine (R00894, EC 6.3.2.2). Catalysed by glutamate---cysteine ligase / carboxylate-amine ligase: HYN43_001195.
* Glutathione => Glutathione disulfide. Hydrogen peroxide + 2 Glutathione <=> Glutathione disulfide + 2 H2O (R00274, EC 1.11.1.9). Catalysed by glutathione peroxidase: HYN43_017545, HYN43_023660.
* Glutathione => Cys-Gly + L-Glutamate. Glutathione + H2O <=> Cys-Gly + L-Glutamate (R00494, EC 3.4.19.13). Catalysed by gamma-glutamyltranspeptidase / glutathione hydrolase: ggt (HYN43_027890).
* Cys-Gly => Glycine + L-Cysteine. Cys-Gly + H2O <=> L-Cysteine + Glycine (R00899, EC 3.4.11.2). Catalysed by aminopeptidase N: HYN43_029645, HYN43_021910, HYN43_024180.
* Glutathione + L-Amino acid => (5-L-Glutamyl)-L-amino acid + Cys-Gly. Glutathione + L-Amino acid <=> Cys-Gly + (5-L-Glutamyl)-L-amino acid (R01262, EC 2.3.2.2). Catalysed by gamma-glutamyltranspeptidase / glutathione hydrolase: ggt.
* R-S-Glutathione => R-S-Cysteinylglycine + L-Glutamate. R-S-Glutathione + H2O <=> R-S-Cysteinylglycine + L-Glutamate (R03916, EC 2.3.2.2). Catalysed by gamma-glutamyltranspeptidase / glutathione hydrolase: ggt.
* R-S-Cysteinylglycine => S-Substituted L-cysteine + Glycine. R-S-Cysteinylglycine + H2O <=> S-Substituted L-cysteine + Glycine (R04951, EC 3.4.11.2). Catalysed by aminopeptidase N: HYN43_029645, HYN43_021910, HYN43_024180.
* NADP+ => NADPH. Isocitrate + NADP+ <=> 2-Oxoglutarate + CO2 + NADPH + H+ (R00267, EC 1.1.1.42). Catalysed by isocitrate dehydrogenase: HYN43_012450, HYN43_001290.
* NADP+ => NADPH. 6-Phospho-D-gluconate + NADP+ <=> D-Ribulose 5-phosphate + CO2 + NADPH + H+ (R01528, EC 1.1.1.44). Catalysed by 6-phosphogluconate dehydrogenase: gndA (HYN43_025045).
* NADP+ => NADPH. beta-D-Glucose 6-phosphate + NADP+ <=> D-Glucono-1,5-lactone 6-phosphate + NADPH + H+ (R02736, EC 1.1.1.363, 1.1.1.49). Catalysed by glucose-6-phosphate 1-dehydrogenase: zwf (HYN43_025050).

Name of this pathway: Glutathione metabolism - Mucilaginibacter celer
KEGG pathway muh00480
Class: Metabolism > Metabolism of other amino acids
